EMBL GEMs Kocuria kristinae NBRC 15354: Transport, Outer Membrane Porin
Organism: Kocuria kristinae NBRC 15354
47 reactions and 1 gene.
The model file names no subsystems; reactions are grouped by the subsystem or pathway that their identifiers have in BiGG, VMH, KEGG or MetaCyc, so a group may be only a fragment of its pathway.

- L-alanine-D-glutamate-meso-2,6-diaminoheptanedioate [extracellular space] ⇌ L-alanine-D-glutamate-meso-2,6-diaminoheptanedioate [periplasm]. LalaDgluMdap (tripeptide) transport via diffusion (extracellular to periplasm), no gene assigned.
- 5-Dehydro-D-gluconate [extracellular space] ⇌ 5-Dehydro-D-gluconate [periplasm]. 5-Dehydro-D-gluconate transport via diffusion (extracellular to periplasm), no gene assigned.
- N-Acetyl-D-glucosamine [extracellular space] ⇌ N-Acetyl-D-glucosamine [periplasm]. N-Acetyl-D-glucosamine transport via diffusion (extracellular to periplasm), no gene assigned.
- Adenine [extracellular space] ⇌ Adenine [periplasm]. Adenine transport via diffusion (extracellular to periplasm), no gene assigned.
- 2-Oxoglutarate [extracellular space] ⇌ 2-Oxoglutarate [periplasm]. Alpha-ketoglutarate transport via diffusion (extracellular to periplasm), no gene assigned.
- D-Alanyl-D-alanine [extracellular space] ⇌ D-Alanyl-D-alanine [periplasm]. D-alanyl-D-alanine (DalaDala) transport via diffusion (extracellular to periplasm), no gene assigned.
- L-Alanine [extracellular space] ⇌ L-Alanine [periplasm]. L-alanine transport via diffusion (extracellular to periplasm), no gene assigned.
- N-Acetyl-D-glucosamine(anhydrous)N-Acetylmuramic acid [extracellular space] ⇌ N-Acetyl-D-glucosamine(anhydrous)N-Acetylmuramic acid [periplasm]. GlcNAc-anhMurNAc transport via diffusion (extracellular to periplasm), no gene assigned.
- Arsenite [extracellular space] ⇌ Arsenite [periplasm]. Arsenite transport via diffusion (extracellular to periplasm), no gene assigned.
- Beta-Alanine [extracellular space] ⇌ Beta-Alanine [periplasm]. Beta-alanine transport via diffusion (extracellular to periplasm), no gene assigned.
- Butanesulfonate [extracellular space] ⇌ Butanesulfonate [periplasm]. Butanesulfonate transport via diffusion (extracellular to periplasm), no gene assigned.
- Calcium [extracellular space] ⇌ Calcium [periplasm]. Calcium (Ca+2) transport via diffusion (extracellular to periplasm) (EC 3.6.3.8), no gene assigned.
- Cadmium [extracellular space] ⇌ Cadmium [periplasm]. Cadmium (Cd+2) transport via diffusion (extracellular to periplasm), no gene assigned.
- Choline [extracellular space] ⇌ Choline [periplasm]. Choline transport via diffusion (extracellular to periplasm), no gene assigned.
- Chloride [extracellular space] ⇌ Chloride [periplasm]. Chloride (Cl-1) transport via diffusion (extracellular to periplasm), no gene assigned.
- D Arabinose [extracellular space] ⇌ D Arabinose [periplasm]. D-arabinose transport via diffusion (extracellular to periplasm), encoded by WP_081101606.1.
- Decanoate (n-C10:0) [extracellular space] ⇌ Decanoate (n-C10:0) [periplasm]. Decanoate transport via diffusion (extracellular to periplasm), no gene assigned.
- D-Lactate [extracellular space] ⇌ D-Lactate [periplasm]. D-lactate transport via diffusion (extracellular to periplasm), no gene assigned.
- D-Serine [extracellular space] ⇌ D-Serine [periplasm]. D-serine transport via diffusion (extracellular to periplasm), no gene assigned.
- Ethanesulfonate [extracellular space] ⇌ Ethanesulfonate [periplasm]. Ethanesulfonate transport via diffusion (extracellular to periplasm), no gene assigned.
- Fe2+ [extracellular space] ⇌ Fe2+ [periplasm]. Iron (II) transport via diffusion (extracellular to periplasm), no gene assigned.
- D-Fructose [extracellular space] ⇌ D-Fructose [periplasm]. D-fructose transport via diffusion (extracellular to periplasm), no gene assigned.
- Sn-Glycero-3-phosphoethanolamine [extracellular space] ⇌ Sn-Glycero-3-phosphoethanolamine [periplasm]. Glycero-3-phosphoethanolamine transport via diffusion (extracellular to periplasm), no gene assigned.
- D-Glucose [extracellular space] ⇌ D-Glucose [periplasm]. Glucose transport via diffusion (extracellular to periplasm), no gene assigned.
- Glycine betaine [extracellular space] ⇌ Glycine betaine [periplasm]. Glycine betaine transport via diffusion (extracellular to periplasm), no gene assigned.
- Glycine [extracellular space] ⇌ Glycine [periplasm]. Glycine transport via diffusion (extracellular to periplasm), no gene assigned.
- H2O [extracellular space] ⇌ H2O [periplasm]. H2O transport via diffusion (extracellular to periplasm), spontaneous (no gene).
- L-Idonate [extracellular space] ⇌ L-Idonate [periplasm]. L-idonate transport via diffusion (extracellular to periplasm), no gene assigned.
- Isethionic acid [extracellular space] ⇌ Isethionic acid [periplasm]. Isethionate transport via diffusion (extracellular to periplasm), no gene assigned.
- L-Lactate [extracellular space] ⇌ L-Lactate [periplasm]. L-lactate transport via diffusion (extracellular to periplasm), no gene assigned.
- L-Lysine [extracellular space] ⇌ L-Lysine [periplasm]. L-lysine transport via diffusion (extracellular to periplasm), no gene assigned.
- Melibiose [extracellular space] ⇌ Melibiose [periplasm]. Melibiose transport via diffusion (extracellular to periplasm), no gene assigned.
- Magnesium [extracellular space] ⇌ Magnesium [periplasm]. Magnesium (Mg+2) transport via diffusion (extracellular to periplasm), no gene assigned.
- Methanesulfonate [extracellular space] ⇌ Methanesulfonate [periplasm]. Methanesulfonate transport via diffusion (extracellular to periplasm), no gene assigned.
- Ammonium [extracellular space] ⇌ Ammonium [periplasm]. Ammonia transport via diffusion (extracellular to periplasm), spontaneous (no gene).
- Octanoate (n-C8:0) [extracellular space] ⇌ Octanoate (n-C8:0) [periplasm]. Octanoate transport via diffusion (extracellular to periplasm), no gene assigned.
- L-Phenylalanine [extracellular space] ⇌ L-Phenylalanine [periplasm]. L-phenylalanine transport via diffusion (extracellular to periplasm), no gene assigned.
- Propionate (n-C3:0) [extracellular space] ⇌ Propionate (n-C3:0) [periplasm]. Propionate transport via diffusion, no gene assigned.
- D-Ribose [extracellular space] ⇌ D-Ribose [periplasm]. Ribose transport via diffusion (extracellular to periplasm), no gene assigned.
- Salicin [extracellular space] ⇌ Salicin [periplasm]. Salicin transport transport via diffusion extracellular to periplasm, encoded by WP_081101606.1.
- L-Serine [extracellular space] ⇌ L-Serine [periplasm]. L-serine transport via diffusion (extracellular to periplasm), no gene assigned.
- Shikimate [extracellular space] ⇌ Shikimate [periplasm]. Shikimate transport via diffusion (extracellular to periplasm), no gene assigned.
- Sulfoacetate [extracellular space] ⇌ Sulfoacetate [periplasm]. Sulfoaceate transport via diffusion (extracellular to periplasm), no gene assigned.
- Taurine [extracellular space] ⇌ Taurine [periplasm]. Taurine transport via diffusion (extracellular to periplasm), no gene assigned.
- L-Tryptophan [extracellular space] ⇌ L-Tryptophan [periplasm]. L-tryptophan transport via diffusion (extracellular to periplasm), no gene assigned.
- UMP [extracellular space] ⇌ UMP [periplasm]. UMP transport via diffusion (extracellular to periplasm), no gene assigned.
- Uracil [extracellular space] ⇌ Uracil [periplasm]. Uracil transport via diffusion (extracellular to periplasm), no gene assigned.